# Cell cycle organisation > DNA replication > preinitiation > origin recognition complex > component ORC3

Organism: Schrenkiella parvula
Source: MapMan bin assignment (PLAZA 5.0)

Genes assigned to this bin (1):
- Sp6g27470

Identifier: 13.2.1.1.3
Parent bin: Cell cycle organisation > DNA replication > preinitiation > origin recognition complex
